MapMan bin: Protein biosynthesis > mRNA quality control > Exon Junction complex (EJC) > core components
Species: Actinidia chinensis
Database: MapMan bin assignment (PLAZA 5.0)
Identifier: 17.3.1.1
Parent bin: Protein biosynthesis > mRNA quality control > Exon Junction complex (EJC)
Child terms with annotated genes: Protein biosynthesis > mRNA quality control > Exon Junction complex (EJC) > core components > helicase component eIF4A3 (1); Protein biosynthesis > mRNA quality control > Exon Junction complex (EJC) > core components > component Magoh (3); Protein biosynthesis > mRNA quality control > Exon Junction complex (EJC) > core components > component Y14 (3); Protein biosynthesis > mRNA quality control > Exon Junction complex (EJC) > core components > component CASC3 (4)

Protein biosynthesis > mRNA quality control > Exon Junction complex (EJC) > core components > helicase component eIF4A3 (1):
- Actinidia13704

Protein biosynthesis > mRNA quality control > Exon Junction complex (EJC) > core components > component Magoh (3):
Actinidia01038, Actinidia31661, Actinidia13618

Protein biosynthesis > mRNA quality control > Exon Junction complex (EJC) > core components > component Y14 (3):
- Actinidia06925
- Actinidia11670
- Actinidia23979

Protein biosynthesis > mRNA quality control > Exon Junction complex (EJC) > core components > component CASC3 (4):
- Actinidia14364
- Actinidia08970
- Actinidia08969
- Actinidia01797
